# Bacterial secretion system - Tianxiuia mixotrophica
KEGG pathway tmix03070
Organism: Tianxiuia mixotrophica (Prokaryotes > Bacteria > Clostridia > Tianxiuia)
Derived from the reference map by orthology, which does not show that the pathway is active here.
Only part of this genome's gene assignments is listed here.
Class: Environmental Information Processing > Membrane transport

Gram-negative bacteria secrete a wide range of proteins whose functions include biogenesis of organelles, such as pilli and flagella, nutrient acquisition, virulence, and efflux of drugs and other toxins. Six distinct secretion systems have been shown to mediate protein export through the inner and outer membranes of Gram-negative bacteria. These pathways are highly conserved throughout the Gram-negative bacterial species. In Gram-positive bacteria, secreted proteins are commonly translocated across the single membrane by the Sec pathway or the two-arginine (Tat) pathway.

## Genes
- secG (ACQ4KW_06440): preprotein translocase subunit SecG [K03075]
